Lipopolysaccharide biosynthesis in Chitinophaga ginsengisoli

Class: Bacterial outer membrane biogenesis. Proteins placed by automatic annotation (unreviewed entries).

Member: 3-deoxy-8-phosphooctulonate synthase (EC 2.5.1.55). Genes: CLV42_106344 (A0A2P8G7R6)
  D-arabinose 5-phosphate + phosphoenolpyruvate + H2O = 3-deoxy-alpha-D-manno-2-octulosonate-8-phosphate + phosphate [RHEA:14053]
